ROS detoxification in Clostridium hathewayi 12489931
Subsystem of AGORA2 Clostridium hathewayi 12489931, a genome-scale metabolic model of Clostridium hathewayi 12489931, version 2.01. It holds 3 reactions and 6 genes.

1. Superoxide Dismutase, EC 1.15.1.1
   2 H+ + 2 superoxide -> Hydrogen peroxide + O2  (cytosol)
   Genes: g.32467.CDS.2874

2. hydrogen peroxide reductase (thioredoxin), EC 1.11.1.7
   Hydrogen peroxide + Reduced thioredoxin -> 2 H2O + Oxidized thioredoxin  (cytosol)
   Genes: g.32467.CDS.5768 or g.32467.CDS.1909 or g.32467.CDS.1221 or g.32467.CDS.519

3. Hydrogen-Peroxide:Hydrogen-Peroxide Oxidoreductase Ec:1.11.1.6
   2 Hydrogen peroxide -> 2 H2O + O2  (cytosol)
   Genes: ((g.32467.CDS.4927)) or ((g.32467.CDS.4927))

Genes: g.32467.CDS.2874, g.32467.CDS.5768, g.32467.CDS.1909, g.32467.CDS.1221, g.32467.CDS.519, g.32467.CDS.4927